A KEGG organism pathway
Organism: Salvelinus sp. IW2-2015 (Arctic char) (Eukaryotes > Animals > Fishes > other Teleostei)
Derived from the reference map by orthology, which does not show that the pathway is active here.

[Interactions and regulation (reference wiring, genes placed by orthology)]
* pex1 is linked to pex6 (relation type not given).
* pex6 is linked to pex26/111982342 [PEX26] (relation type not given).
* pex7 is linked to pex5lb group (pex5lb, pex5, 111952885 [PEX5], 111964685 [PEX5], 111975901 [PEX5]) (relation type not given).
* pex5lb group is linked to pex14 (relation type not given).
* 112080290 [PEX13] is linked to pex14 (relation type not given).

[Genes]
* 111949918: nitric oxide synthase, inducible-like isoform X1 [K13241; EC 1.14.13.39]
* ech1 (111949965): delta(3,5)-Delta(2,4)-dienoyl-CoA isomerase, mitochondrial [K12663; EC 5.3.3.21]
* 111950284: phosphomevalonate kinase [K13273; EC 2.7.4.2]
* 111950342: long-chain-fatty-acid--CoA ligase 6 [K01897; EC 6.2.1.3]
* 111950708: long-chain-fatty-acid--CoA ligase 4 isoform X1 [K01897; EC 6.2.1.3]
* 111950746: peroxiredoxin-5, mitochondrial [K11187; EC 1.11.1.24]
* 111950942: peroxisomal sarcosine oxidase-like [K00306; EC 1.5.3.1, 1.5.3.7]
* pex12 (111950990): peroxisome assembly protein 12 [K13345]
* 111951172: ATP-binding cassette sub-family D member 2-like isoform X1 [K05676; EC 7.6.2.4]
* 111951426: ATP-binding cassette sub-family D member 2 [K05676; EC 7.6.2.4]
* acox3 (111952336): peroxisomal acyl-coenzyme A oxidase 3 isoform X1 [K00232; EC 1.3.3.6]
* 111952338: fatty acyl-CoA reductase 1 isoform X1 [K13356; EC 1.2.1.84]
* pex11a (111952613): peroxisomal membrane protein 11A [K13351]
* pex11g (111952699): peroxisomal membrane protein 11C [K13353]
* 111952885: peroxin-5 [K13342]
* 111952894: malonyl-CoA decarboxylase, mitochondrial [K01578; EC 4.1.1.9]
* 111952967: protein Mpv17 [K13348]
* 111953090: LOW QUALITY PROTEIN: isocitrate dehydrogenase [NADP], mitochondrial-like [K00031; EC 1.1.1.42]
* acox1 (111953324): peroxisomal acyl-coenzyme A oxidase 1 isoform X1 [K00232; EC 1.3.3.6]
* 111953447: peroxisomal acyl-coenzyme A oxidase 1 isoform X1 [K00232; EC 1.3.3.6]
* eci2 (111953488): enoyl-CoA delta isomerase 2, mitochondrial [K13239; EC 5.3.3.8]
* pex3 (111954211): peroxisomal biogenesis factor 3 [K13336]
* gnpat (111954372): dihydroxyacetone phosphate acyltransferase [K00649; EC 2.3.1.42]
* sod2 (111954451): superoxide dismutase [Mn], mitochondrial [K04564; EC 1.15.1.1]
* pex1 (111954924): peroxisome biogenesis factor 1 isoform X1 [K13338; EC 3.6.4.-]
* cratb (111955033): carnitine O-acetyltransferase [K00624; EC 2.3.1.7]
* 111955803: peroxin-11B [K13352]
* pex5lb (111956336): peroxin-5 [K13342]
* 111956681: peroxin-19 [K13337]
* 111956689: peroxiredoxin [K13279; EC 1.11.1.24]
* agxtb (111956728): serine--pyruvate aminotransferase [K00830; EC 2.6.1.44, 2.6.1.45, 2.6.1.51]
* mpv17l2 (111956766): protein Mpv17 [K13348]
* 111956798: ATP-binding cassette sub-family D member 3 isoform X1 [K05677; EC 7.6.2.4]
* 111957514: carnitine O-acetyltransferase [K00624; EC 2.3.1.7]
* 111957628: LOW QUALITY PROTEIN: mevalonate kinase-like [K00869; EC 2.7.1.36]
* dao (111957687): D-amino-acid oxidase isoform X1 [K00273; EC 1.4.3.3]
* acsl2 (111957691): long-chain-fatty-acid--CoA ligase 1 isoform X1 [K01897; EC 6.2.1.3]
* pxmp2 (111957981): peroxisomal membrane protein 2 [K13347]
* 111957991: long-chain-fatty-acid--CoA ligase 3-like [K01897; EC 6.2.1.3]
* 111959543: hydroxyacid oxidase 2 isoform X1 [K11517; EC 1.1.3.15]
* 111960558: catalase [K03781; EC 1.11.1.6]
* pex6 (111960692): peroxin-6 [K13339; EC 3.6.4.-]
* pipox (111960712): peroxisomal sarcosine oxidase isoform X1 [K00306; EC 1.5.3.1, 1.5.3.7]
* nos2b (111960727): nitric oxide synthase, inducible isoform X1 [K13241; EC 1.14.13.39]
* amacr (111961399): alpha-methylacyl-CoA racemase isoform X1 [K01796; EC 5.1.99.4]
* crata (111961896): carnitine O-acetyltransferase [K00624; EC 2.3.1.7]
* cat (111962004): catalase isoform X1 [K03781; EC 1.11.1.6]
* mlycd (111962339): malonyl-CoA decarboxylase, mitochondrial-like isoform X1 [K01578; EC 4.1.1.9]
* 111962433: LOW QUALITY PROTEIN: isocitrate dehydrogenase [NADP], mitochondrial-like [K00031; EC 1.1.1.42]
* far1 (111962660): fatty acyl-CoA reductase 1-like [K13356; EC 1.2.1.84]
* 111963173: hydroxymethylglutaryl-CoA lyase, mitochondrial isoform X1 [K01640; EC 4.1.3.4]
* hao1 (111963365): hydroxyacid oxidase 1 isoform X2 [K11517; EC 1.1.3.15]
* ddo (111963524): D-aspartate oxidase isoform X1 [K00272; EC 1.4.3.1]
* 111964182: peroxiredoxin-5, mitochondrial [K11187; EC 1.11.1.24]
* 111964458: superoxide dismutase [Cu-Zn] [K04565; EC 1.15.1.1]
* 111964685: peroxin-5 [K13342]
* gstk1 (111964845): glutathione S-transferase kappa 1 [K13299; EC 2.5.1.18]
* 111965035: phosphomevalonate kinase [K13273; EC 2.7.4.2]
* pex5 (111965235): peroxisomal biogenesis factor 5 isoform X1 [K13342]
* 111965990: long-chain-fatty-acid--CoA ligase 4 [K01897; EC 6.2.1.3]
* pex14 (111966482): peroxisomal membrane protein PEX14 [K13343]
* 111967298: long-chain-fatty-acid--CoA ligase 1 [K01897; EC 6.2.1.3]
* hmgcll1 (111968095): 3-hydroxymethyl-3-methylglutaryl-CoA lyase, cytoplasmic [K01640; EC 4.1.3.4]
* 111968819: hydroxymethylglutaryl-CoA lyase, mitochondrial isoform X1 [K01640; EC 4.1.3.4]
* pxmp4 (111970670): peroxisomal membrane protein 4 [K13350]
* hacl1 (111971452): 2-hydroxyacyl-CoA lyase 1 [K12261; EC 4.1.2.63]
* acsl1a (111971531): long-chain-fatty-acid--CoA ligase 1 isoform X1 [K01897; EC 6.2.1.3]
* zgc:101540 (111972033): LOW QUALITY PROTEIN: very long-chain acyl-CoA synthetase [K08746; EC 6.2.1.-, 6.2.1.3]
* pex2 (111972963): peroxisome biogenesis factor 2 [K06664; EC 2.3.2.27, 2.3.2.36]
* pex7 (111973017): peroxisomal biogenesis factor 7 [K13341]
* abcd4 (111973127): LOW QUALITY PROTEIN: ATP-binding cassette sub-family D member 4 [K05678; EC 7.6.2.8]
* 111973374: enoyl-CoA delta isomerase 2, mitochondrial-like [K13239; EC 5.3.3.8]
* 111973436: ATP-binding cassette sub-family D member 3 isoform X1 [K05677; EC 7.6.2.4]
* 111973685: long-chain-fatty-acid--CoA ligase 1-like [K01897; EC 6.2.1.3]
* hsd17b4 (111974039): peroxisomal multifunctional enzyme type 2 [K12405; EC 1.1.1.-, 4.2.1.107, 4.2.1.119]
* mvk (111974242): mevalonate kinase [K00869; EC 2.7.1.36]
* nudt12 (111974609): peroxisomal NADH pyrophosphatase NUDT12 [K03426; EC 3.6.1.22]
* 111974630: carnitine O-acetyltransferase-like [K00624; EC 2.3.1.7]
* agps (111975508): LOW QUALITY PROTEIN: alkyldihydroxyacetonephosphate synthase, peroxisomal isoform X1 [K00803; EC 2.5.1.26]
* 111975901: peroxin-5 [K13342]
* pex10 (111976326): LOW QUALITY PROTEIN: peroxisome biogenesis factor 10 [K13346; EC 2.3.2.27]
* idh1 (111976757): isocitrate dehydrogenase [NADP] cytoplasmic [K00031; EC 1.1.1.42]
* nudt13 (111977440): nucleoside diphosphate-linked moiety X motif 13 isoform X1 [K03426; EC 3.6.1.22]
* acsl5 (111977778): LOW QUALITY PROTEIN: long-chain-fatty-acid--CoA ligase 5 [K01897; EC 6.2.1.3]
* 111978161: 3-hydroxymethyl-3-methylglutaryl-CoA lyase, cytoplasmic isoform X1 [K01640; EC 4.1.3.4]
* decr2 (111978551): peroxisomal 2,4-dienoyl-CoA reductase isoform X1 [K13237; EC 1.3.1.124]
* 111978731: hydroxyacid oxidase 2-like isoform X1 [K11517; EC 1.1.3.15]
* 111979049: LOW QUALITY PROTEIN: long-chain-fatty-acid--CoA ligase 3-like [K01897; EC 6.2.1.3]
* 111979317: peroxin-19 [K13337]
* 111979412: peroxiredoxin-1-like [K13279; EC 1.11.1.24]
* 111979484: ATP-binding cassette sub-family D member 3 [K05677; EC 7.6.2.4]
* 111979999: LOW QUALITY PROTEIN: uncharacterized protein LOC111979999 [K00306; EC 1.5.3.1, 1.5.3.7]
* 111980024: alpha-methylacyl-CoA racemase-like [K01796; EC 5.1.99.4]
* 111980457: long-chain-fatty-acid--CoA ligase 4 isoform X1 [K01897; EC 6.2.1.3]
* slc25a17 (111980843): peroxisomal membrane protein PMP34 [K13354]
* 111981140: peroxiredoxin-1-like [K13279; EC 1.11.1.24]
* 111981303: LOW QUALITY PROTEIN: long-chain-fatty-acid--CoA ligase 6-like [K01897; EC 6.2.1.3]
* 111982342: peroxin-26 [K13340]
* pex26 (111982352): peroxin-26 [K13340]
* 111982414: catalase [K03781; EC 1.11.1.6]
* mpv17 (112068130): LOW QUALITY PROTEIN: protein Mpv17 [K13348]
* 112068421: long-chain-fatty-acid--CoA ligase 3-like [K01897; EC 6.2.1.3]
* 112068695: long-chain-fatty-acid--CoA ligase 1-like [K01897; EC 6.2.1.3]
* dhrs4 (112069114): dehydrogenase/reductase SDR family member 4 [K11147; EC 1.1.-.-]
* 112069433: alkyldihydroxyacetonephosphate synthase, peroxisomal-like isoform X1 [K00803; EC 2.5.1.26]
* scp2a (112069550): LOW QUALITY PROTEIN: non-specific lipid-transfer protein-like [K08764; EC 2.3.1.176]
* 112070136: isocitrate dehydrogenase [NADP] cytoplasmic-like isoform X1 [K00031; EC 1.1.1.42]
* 112070392: LOW QUALITY PROTEIN: serine--pyruvate aminotransferase, mitochondrial-like [K00830; EC 2.6.1.44, 2.6.1.45, 2.6.1.51]
* nudt7 (112070900): peroxisomal coenzyme A diphosphatase NUDT7 [K17879; EC 3.6.1.77]
* paox (112070947): peroxisomal N(1)-acetyl-spermine/spermidine oxidase [K00308; EC 1.5.3.13]
* ephx2 (112071651): bifunctional epoxide hydrolase 2 [K08726; EC 3.3.2.10, 3.1.3.76]
* 112071841: LOW QUALITY PROTEIN: xanthine dehydrogenase/oxidase-like [K00106; EC 1.17.1.4, 1.17.3.2]
* acot8 (112072437): acyl-coenzyme A thioesterase 8 [K11992; EC 3.1.2.27]
* phyh (112072726): phytanoyl-CoA dioxygenase, peroxisomal [K00477; EC 1.14.11.18]
* pex10 (112072775): peroxisome biogenesis factor 10-like [K13346; EC 2.3.2.27]
* ehhadh (112072998): peroxisomal bifunctional enzyme [K07514; EC 4.2.1.17, 1.1.1.35, 5.3.3.8]
* si:ch211-120k19.1 (112073212): Mpv17-like protein [K13349]
* mpv17l (112073664): mpv17-like protein [K13349]
* 112074426: LOW QUALITY PROTEIN: ATP-binding cassette sub-family D member 1-like [K05675; EC 7.6.2.4]
* 112074990: fatty acyl-CoA reductase 1-like [K13356; EC 1.2.1.84]
* nudt19 (112075829): LOW QUALITY PROTEIN: nucleoside diphosphate-linked moiety X motif 19 [K13355; EC 3.6.1.77]
* 112076337: superoxide dismutase [Cu-Zn]-like [K04565; EC 1.15.1.1]
* acaa1 (112076835): 3-ketoacyl-CoA thiolase, peroxisomal [K07513; EC 2.3.1.16]
* pex16 (112076944): peroxisomal biogenesis factor 16 isoform X1 [K13335]
* 112076968: dihydroxyacetone phosphate acyltransferase-like [K00649; EC 2.3.1.42]
* 112077972: LOW QUALITY PROTEIN: peroxisomal carnitine O-octanoyltransferase-like [K05940; EC 2.3.1.137]
* 112078257: peroxiredoxin-1-like [K13279; EC 1.11.1.24]
* 112078662: very long-chain acyl-CoA synthetase-like [K08746; EC 6.2.1.-, 6.2.1.3]
* 112080250: phosphomevalonate kinase-like [K13273; EC 2.7.4.2]
* 112080290: peroxin-13 [K13344]
* 112080512: peroxin-11B [K13352]

The pathway described above: Peroxisome - Salvelinus sp. IW2-2015 (Arctic char)
KEGG pathway salp04146
Class: Cellular Processes > Transport and catabolism

Peroxisomes are essential organelles that play a key role in redox signalling and lipid homeostasis. They contribute to many crucial metabolic processes such as fatty acid oxidation, biosynthesis of ether lipids and free radical detoxification. The biogenesis of peroxisomes starts with the early peroxins PEX3, PEX16 and PEX19 and proceeds via several steps. The import of membrane proteins into peroxisomes needs PEX19 for recognition, targeting and insertion via docking at PEX3. Matrix proteins in the cytosol are recognized by peroxisomal targeting signals (PTS) and transported to the docking complex at the peroxisomal membrane. Peroxisomes' deficiencies lead to severe and often fatal inherited peroxisomal disorders (PD). PDs are usually classified in two groups. The first group is disorders of peroxisome biogenesis which include Zellweger syndrome, and the second group is single peroxisomal enzyme deficiencies.

[Related pathways]
* Fatty acid degradation; Primary bile acid biosynthesis; Purine metabolism; Glycerophospholipid metabolism; Ether lipid metabolism; Retinol metabolism; Terpenoid backbone biosynthesis; PPAR signaling pathway
